Organism: Daucus carota subsp. Sativus
Source: CarrotCyc enzyme list, placed on PMN pathways by enzyme name (computationally predicted pathway/genome database)

Reaction steps:
1. 2 superoxide + 2 H+ => hydrogen peroxide + dioxygen (EC 1.15.1.1; location: periplasm (sensu Gram-negative Bacteria), cytosol)
   enzyme: superoxide dismutase, encoded by DCAR_002604, DCAR_002436, DCAR_015506, DCAR_003297, DCAR_010472, DCAR_030571, DCAR_003620, DCAR_018066, DCAR_019807, DCAR_017048
2. 2 hydrogen peroxide => 2 H2O + dioxygen (EC 1.11.1.6, 1.11.1.21; location: periplasm (sensu Gram-negative Bacteria), cytosol)
   enzyme: catalase, encoded by DCAR_022934, DCAR_016776, DCAR_013925, DCAR_013924, DCAR_009536, DCAR_016777

Genes (16): DCAR_002604, DCAR_002436, DCAR_015506, DCAR_003297, DCAR_010472, DCAR_030571, DCAR_003620, DCAR_018066, DCAR_019807, DCAR_017048, DCAR_022934, DCAR_016776, DCAR_013925, DCAR_013924, DCAR_009536, DCAR_016777

Pathway name: superoxide radicals degradation

Identifier: DETOX1-PWY
Synonyms: removal of superoxide radicals
Pathway class: Reactive Oxygen Species Degradation
Part of: reactive oxygen species degradation
Evidence in the reference record: experimental

Summary (from the reference record of this pathway):
General background: All organisms living in an aerobic environment are exposed to reactive oxygen species (ROS) that are formed through metabolic processes and various environmental stresses such as drought, air pollutants, UV light and high light intensities, chilling temperatures and external chemicals [PMID 11997379]. ROS such as superoxide- and hydroxyl radicals as well as hydrogen peroxide can cause significant damage to cell organelles accommodating vital metabolic processes such as photosynthesis and respiration. Plants have developed a defense system to face oxidative stress and scavenge oxidative radicals in form of enzymes that can detoxify ROS, such as superoxide dismutase (SOD) and catalase (CAT) (this pathway). Active oxygen species are produced during the beta-oxidation of fatty acids or as a result of photorespiration [PMID 8819328]. Arabidopsis thaliana, a member of the mustard family (oilseed plants) stores energy reserves preliminary as lipids that undergo β-oxidation during germination. As a result of that metabolic process H2O2 is produced which is detoxified by catalase. Superoxide radicals are by-products of any electron chain operating in plant cells which are disposed by superoxide dismutase. As a result ROS can be found in any compartment of the cell and plants have developed small gene families encoding for SOD and CAT that are operating in the various cell compartments [PMID 9765550] [PMID 9214587]. About the pathway: SOD's represent the first line of defense against ROS converting superoxide radicals to hydrogen peroxide and water. SOD's are differentiated with regard to their metal cofactor. There are iron-dependent, manganese-dependent and copper/zinc-dependent SOD's found in plants which differ not only by their metal cofactor but also by their subcellular location. FeSOD's are located in chloroplasts and are regarded as the most ancient SOD group. MnSOD's are found in the mitochondrion and the peroxisome and are structurally very similar to FeSOD's. The last group, the Cu-ZnSOD's operates in chloroplasts, the cytosol and even extracellular space. They are structurally very different from the other two SOD groups because of the different electrical properties of copper in comparison to iron or manganese that caused a major structural change of the protein [PMID 11997379]. To date seven SOD's have been identified Arabidopsis, three of them iron-dependent, three having copper as metal cofactor and one manganese-dependent SOD [PMID 1731963] [PMID 2263641] [PMID 9765550]. It has been demonstrated that a copper-chaperone (AtCCS, At1g12520) is crucial for the activation of all three Cu/Zn-dependent SOD's in Arabdiopsis. The SOD holoenzyme usually constitutes either a homodimer or a homotetramer. However, the exact composition of the SOD's in Arabidopsis is currently not known and remains to be verified (here displayed as polypeptides). Catalase is second in the defense line against active oxygen converting hydrogen peroxide into water and oxygen. Three genes encoding subunits of catalase and at least 6 catalase isoenzymes have been identified in Arabidopsis so far [PMID 12232134] [PMID 9214587] [PMID 8819328] [PMID 8668130]. Besides their implication in detoxifying ROS, catalase is thought to play a role in the signal transduction pathway in plants leading to the development of SAR (systemic aquired resistance) [PMID 7953568]. The functional protein of catalase is a tetramer but the question whether it exists as homo- or heterotetramer of the corresponding subunits remains to be investigated.
